Exchange/demand reactions in Felis catus (part 2 of 2)
Subsystem of 9685 (GEMsforTrophicLevels), a genome-scale metabolic model of Felis catus. It holds 1648 reactions.

Boundary reactions, extracellular, both ways: Isolecyl-Aspartate; Isolecyl-Glutaminyl-Glutamate; Isolecyl-Glycyl-Arginine; Isolecyl-Prolyl-Lysine; Isolecyl-Seryl-Arginine; Isolecyl-Tryptophanyl-Tyrosine; Leucyl-Alanyl-Arginine; Leucyl-Asparaginyl-Aspartate; Leucyl-Aspartyl-Lysine; Leucyl-Leucyl-Tryptophan; Leucyl-Proline; Leucyl-Prolyl-Arginine; Leucyl-Seryl-Tryptophan; Leucyl-Tryptophan; Leucyl-Tryptophanyl-Arginine; Leucyl-Tyrosyl-Tyrosine; Leucyl-Valine; Lysyl-Arginyl-Leucine; Lysyl-Cysteinyl-Histidine; Lysyl-Glutaminyl-Phenylalanine; Lysyl-Glutamyl-Glutamate; Lysyl-Lysyl-Lysine; Lysyl-Phenylalanyl-Isoleucine; Lysyl-Tryptophanyl-Arginine; Lysyl-Tyrosyl-Isoleucine; Lysyl-Valyl-Phenylalanine; Lysyl-Valyl-Tryptophan; Methionyl-Arginyl-Leucine; Methionyl-Asparaginyl-Tyrosine; Methionyl-Glutaminyl-Tyrosine; Methionyl-Glycyl-Arginine; Methionyl-Histidyl-Lysine; Methionyl-Methionyl-Isoleucine; Methionyl-Phenylalanyl-Arginine; Methionyl-Tryptophanyl-Phenylalanine; Phenylalanyl-Asparaginyl-Methionine; Phenylalanyl-Aspartate; Phenylalanyl-Glutaminyl-Phenylalanine; Phenylalanyl-Leucine; Phenylalanyl-Leucyl-Aspartate; Phenylalanyl-Leucyl-Histidine; Phenylalanyl-Lysyl-Alanine; Phenylalanyl-Lysyl-Proline; Phenylalanyl-Phenylalanine; Phenylalanyl-Phenylalaninyl-Asparagine; Phenylalanyl-Phenylalaninyl-Threonine; Phenylalanyl-Prolyl-Arginine; Phenylalanyl-Seryl-Tryptophan; Phenylalanyl-Threonyl-Lysine; Phenylalanyl-Tryptophanyl-Leucine; Phenylalanyl-Tyrosine; Phenylalanyl-Tyrosinyl-Glutamine; Phenylalanyl-Tyrosinyl-Lysine; Prolyl-Arginyl-Aspartate; Prolyl-Arginyl-Cysteine; Prolyl-Asparaginyl-Cysteine; Prolyl-Cysteine; Prolyl-Glutaminyl-Proline; Prolyl-Glutamatsyl-Lysine; Prolyl-Histidine; Prolyl-Histidyl-Tyrosine; Prolyl-Leucyl-Arginine; Prolyl-Lysyl-Proline; Prolyl-Phenylalanine; Prolyl-Prolyl-Arginine; Prolyl-Prolyl-Proline; Prolyl-Tryptophanyl-Lysine; Prolyl-Tryptophanyl-Threonine; Prolyl-Valyl-Glutamine; Seryl-Arginyl-Alanine; Seryl-Arginyl-Tryptophan; Seryl-Cysteinyl-Arginine; Seryl-Glycyl-Glutamate; Seryl-Lysyl-Histidine; Seryl-Phenylalanyl-Lysine; Seryl-Tryptophanyl-Histidine; Threonyl-Arginyl-Tyrosine; Threonyl-Asparaginyl-Tyrosine; Threonyl-Glutaminyl-Glutamate; Threonyl-Glutaminyl-Tyrosine; Threonyl-Histidinyl-Histidine; Threonyl-Isoleucyl-Arginine; Threonyl-Methionyl-Arginine; Threonyl-Phenylalanyl-Arginine; Threonyl-Seryl-Arginine; Threonyl-Threonyl-Arginine; Threonyl-Tyrosyl-Methionine; Tryptophanyl-Alanyl-Proline; Tryptophanyl-Arginyl-Alanine; Tryptophanyl-Aspartyl-Aspartate; Tryptophanyl-Glutaminyl-Glutamine; Tryptophanyl-Glutamyl-Glycine; Tryptophanyl-Glutamyl-Leucine; Tryptophanyl-Glutamyl-Proline; Tryptophanyl-Glutamyl-Tyrosine; Tryptophanyl-Glycyl-Leucine; Tryptophanyl-Glycyl-Phenylalanine; Tryptophanyl-Glycyl-Valine; Tryptophanyl-Histidyl-Methionine; Tryptophanyl-Isoleucyl-Lysine; Tryptophanyl-Isoleucyl-Tryptophan; Tryptophanyl-Leucyl-Valine; Tryptophanyl-Lysine; Tryptophanyl-Methionyl-Arginine; Tryptophanyl-Methionyl-Valine; Tryptophanyl-Phenylalanine; Tryptophanyl-Prolyl-Glycine; Tryptophanyl-Prolyl-Leucine; Tryptophanyl-Prolyl-Valine; Tryptophanyl-Seryl-Tyrosine; Tryptophanyl-Threonyl-Glutamate; Tryptophanyl-Threonyl-Isoleucine; Tryptophanyl-Threonyl-Tyrosine; Tryptophanyl-Tyrosyl-Glutamine; Tryptophanyl-Tyrosyl-Tyrosine; Tryptophanyl-Valyl-Aspartate; Tyrosyl-Alanine; Tyrosyl-Alaninyl-Phenylalanine; Tyrosyl-Arginyl-Glutamate; Tyrosyl-Arginyl-Serine; Tyrosyl-Aspartyl-Arginine; Tyrosyl-Cysteinyl-Glycine; Tyrosyl-Cysteinyl-Threonine; Tyrosyl-Glutamate; Tyrosyl-Leucyl-Arginine; Tyrosyl-Phenylalanyl-Tyrosine; Tyrosyl-Threonine; Tyrosyl-Tryptophanyl-Phenylalanine; Tyrosyl-Tyrosine; Tyrosyl-Valyl-Methionine; Valyl-Arginyl-Glycine; Valyl-Histidyl-Asparagine; Valyl-Leucyl-Phenylalanine; Valyl-Lysyl-Tyrosine; Valyl-Phenylalanyl-Arginine; Valyl-Prolyl-Tryptophan; Valyl-Seryl-Arginine; Valyl-Tryptophanyl-Phenylalanine; Valyl-Tryptophanyl-Valine; Valyl-Valine; Tryptophanyl-Glycyl-Aspartate; SM pool; Hexanoate (N-C6:0); L-Homocystine; core 4; F1alpha; D-Galactosamine; glcnac-alpha-1,4-core 1; Menaquinone-10; Menaquinone-11.
Boundary reactions, extracellular, both ways: Menaquinone-7; Menaquinone-9; de-Fuc form of PA6 (wo peptide linkage); lipoamide; N-acetylgalactosamine; N-acetylneuraminate; creatine-phosphate; cis-aconitate; azelaic acid; phosphatidate-LD-TAG pool; O-methylhippurate; glycogenin G4G4; 3alpha,7alpha-dihydroxy-5beta-cholestanate; 3alpha,7alpha,12alpha-trihydroxy-5beta-cholestanate; 5beta-cholestane-3alpha,7alpha,26-triol; 7alpha-hydroxycholest-4-en-3-one; 7alpha,12alpha-dihydroxycholest-4-en-3-one; 7-Ketolithocholate; 2-oxobutyrate; Glutarate; D-gluconic acid; fumarate; Glycylleucine; Glycyl-Phenylalanine; Glycylproline; malate; PPi; indoleacetate; NH4+; galactitol; D-glucarate; glucuronate; maltohexaose; putrescine; spermidine; xanthine; 4-hydroxybenzoate; 3,4-dihydroxyphenylacetate; Menaquinone-8; Indole; Methanethiol; phenylpyruvate; tyramine; 2-hydroxyphenylacetate; lanosterol; vanillylmandelate; glyoxalate; 2-methylbutyrylglycine; 3-methylcrotonoylglycine; isovalerylglycine; N-Acetyl-Tyrosine; Succinylacetone; Vanil-Lactate; N-Acetylvanilalanine; 2-Hydroxy-3-Methyl-Valerate; 2-Hydroxy-Isovalerate; 2-Methyl-3-Hydroxy-Butyrate; 2-Methyl-3-Hydroxy-Valerate; 3-Hydroxy-3-Methyl-Glutarate; 3-Methyl-Glutaconate; 3-Methyl-Glutarate; Propionyl-Glycine; Mevalonate-Lactone; Tiglyl Glycine; 3-Hydroxy-Glutarate; Glutaconate; 3-Hydroxyisovaleric Acid; 3-Hydroxy-Adipate; 3-Hydroxy-Sebacic Acid; 3-Hydoxy-Suberic Acid; 5-Hydroxyhexanoic Acid; 7-Hydroxy-Octanoate; Ethylmalonic Acid; Hexanoyl-Glycine; Methyl-Succinate; Suberyl-Glycine; 4-Hydroxy-Butyrate; 2-Hydroxy-Isocaproate; 2-Hydroxy-Glutarate; 7Z,10Z-Hexadecadienoic Acid; (Z,Z,Z)-7,10,13-Hexadecatrienoic Acid; Trans-Delta-2-Heptadecanoic Acid; Trans,Cis,Cis-2,11,14-Eicosatrienoic Acid; 5,8,11,14,17-Eicosapentenoic Acid; isobutyrylglycine; N-acetyl-L-cysteine; 4-coumarate; succinate semialdehyde; 15(R)-HEPE; ecgonine-methyl ester; 12-hydroxy-arachidonate; 18-hydroxy-arachidonate; squalene; 5-guanidino-2-oxopentanoate; 4-androstene-3,17-dione; dehydroepiandrosterone; 16alpha-hydroxydehydroepiandrosterone; 5alpha-androstane-3,17-dione; 5alpha-androstane-3alpha,17beta-diol; estrone; 2-hydroxyestrone; 2-hydroxyestradiol-17beta; 2-methoxyestrone; 2-methoxyestradiol-17beta; 21-hydroxyallopregnanolone; 11-deoxycortisol; 11-deoxycorticosterone; pregnenolone; allopregnanolone; 17alpha-hydroxyprogesterone; 17alpha-hydroxypregnenolone; 5alpha-pregnane-3,20-dione; cholesterol-ester-palm; pregnenolone sulfate; 17alpha-hydroxypregnenolone sulfate; 24-hydroxycholesterol; 26-hydroxycholesterol; 25-hydroxycholesterol; desmosterol; cholesterol-sulfate; 3-iodo-L-tyrosine; 3,5-diiodo-L-tyrosine; 13-cis-retinoate; 9-cis-retinoate; 2,5-dihydroxybenzoate; 3,4-dihydroxymandelate; formyl-N-acetyl-5-methoxykynurenamine; peroxynitrite; (18R)-HEPE; 5(S)-HEPE; 5,15-DiHETE; 15-deoxy-prostaglandin J2; 11-dehydro-thromboxane B2; 4-hydroxy-2-nonenal; homocysteine-thiolactone; gamma-glutamyl-cysteine; N8-acetylspermidine; 5-methoxytryptophol; melatonin; 6-hydroxymelatonin; tryptamine; picolinic acid; N-methylsalsolinol; salsolinol; uroporphyrin I; N-methylhistamine; porphobilinogen; 1,3-diaminopropane; methylamine; propane-1,2-diol.
Boundary reactions, extracellular, both ways: S-adenosylmethioninamine; L-xylulose; D-xylulose; malonic-dialdehyde; sphingosine; hexadecenoylcarnitine(9); imidazole-4-acetate; 5-hydroxytryptophol; 5,10-methylene-THF; protoporphyrin; aminoacetone; quinonoid dihydrobiopterin; sphinganine; selenomethionine; N1-acetylspermidine; calcitriol; pristanic acid; 12,13-hydroxyoctadec-9(z)-enoate; 9,10-hydroxyoctadec-12(Z)-enoate; fructose-1,6-bisphosphate; cocaine; 5-amino-2-oxopentanoic acid; Very Low Density Lipoprotein; Intermediate Density Lipoprotein; Low Density Lipoprotein; High Density Lipoprotein; apoB100; apoC1; apoC2; apoC3; apoE; Dopamine 4-O-Sulphate; Dopamine-4-O-Glucuronide; Dopamine-3-O-Glucuronide; 4-S-Glutathionyl-5,6-Dihydroxyindoline; 5-S-Cysteinyldopamine; 5-S-glutathionyl-dopamine; 6,7-dihydroxy-1,2,3,4-tetrahydroisoquinoline; 1,2-dehydrosalsolinol; GD3; glucosylceramide pool; GM3; CMP-N-acetylneuraminate; GD2; GD1a; 3,4-Dihydroxyphenylethanol; 12-Dehydrocholic acid; 12-Oxodeoxycholic acid; 12oxo-3alpha,7alpha-Dihydroxy-5beta-cholan-24-oic acid; 3-Dehydrochenodeoxychollyc acid; 7oxo-3alpha-hydroxy-5beta-cholan-24-oic acid; 3-Dehydrocholic acid; 3oxo-7alpha,12alpha-Dihydroxy-5beta-cholan-24-oic acid; 3-dehydro-Deoxycholate; 3-dehydro-Lithocholate; 7-Dehydrochenodeoxycholic acid; 7oxo-3alpha-hydroxy-5beta-cholan-24-oic acid; 7-Dehydrocholic acid; 7-Oxodeoxycholic acid; 7oxo-3alpha,12alpha-Dihydroxy-5beta-cholan-24-oic acid; Cholic acid-24glucuronide, CA-24G; Cholic acid 3-sulfate; Chenodeoxycholic acid-24glucuronide, CDCA-24G; Chenodeoxycholic acid-3glucuronide, CDCA-3G; Coprostanol; Deoxycholic acid-24glucuronide, CDA-24G; Deoxycholic acid-3glucuronide, CDA-3G; Deoxycholic acid 3-sulfate; Glycocholic acid 3-sulfate; Glycochenodeoxycholic acid 3-sulfate; Glycodeoxycholic acid 3-sulfate; Glycoursodeoxycholic acid 3-sulfate; Hyocholic acid-24glucuronide, HCA-24G; Hyocholic acid-6glucuronide, HCA-6G; Hyodeoxycholic acid-24glucuronide, HDCA-24G; Hyodeoxycholic acid-6glucuronide, HDCA-6G; Hyocholic acid; gamma-Muricholate; Isochenodeoxycholic acid; 3beta,7alpha-Dihydroxy-5beta-cholanic acid; Isochenodeoxycholic acid; 3beta,7alpha,12alpha-Trihydroxy-5beta-cholanic acid; Lithocholic acid-24glucuronide, CDCA-24G; Lithocholic acid-3glucuronide, CDCA-3G; Lithocholic acid 3-sulfate; Taurocholic acid 3-sulfate; Taurochenodeoxycholic acid 3-sulfate; Taurodeoxycholic acid 3-sulfate; Taurohyocholic acid; N-(3alpha,6alpha,7alpha-Trihydroxy-5beta-cholan-24-oyl)taurine; Tauroursodeoxycholic acid 3-sulfate; Ursocholic acid; 3alpha,7beta,12alpha-Trihydroxy-5beta-cholan-24-oic acid; 3alpha,7beta,12alpha-Trihydroxy-5beta-cholanic acid; 7beta-Hydroxyisocholic acid; 7-Epicholic acid; Ursodeoxycholic acid 3-sulfate; 12-HT or M-VI, 12-hydroxy tacrolimus; 13,31-O-Didesmethyl-tacrolimus; 13-O-desmethyl tacrolimus, 13-DMT or M-I; 1,4-Dihydroxy-midazolam; 13,15-O-didesmethyl tacrolimus; 15,31-O-Didesmethyl-tacrolimus; 15-DMT or M-III, 15-O-desmethyl tacrolimus; 1-hydroxy S-ibuprofen; 1-hydroxy S-ibuprofen-glucuronide; 1'-OH-midazolam-glucuronide; 1'-OH-midazolam; 2-hydroxy-atorvastatin-acid / ortho-hydroxy-atorvastatin acid; 2-hydroxy-atorvastatin-acyl-glucuronide; 2-hydroxy-atorvastatin-lactone / ortho-hydroxy-atorvastatin lactone; 2-hydroxy-atorvastatin-lactone-glucuronide; 2-hydroxy-R-ibuprofen; 2-hydroxy-S-ibuprofen; 2-hydroxy S-ibuprofen-glucuronide; 31-DMT or M-II, 31-O-desmethyl tacrolimus; 3'-alpha,5'beta-dihydroxy-pravastatin / 3'-alpha5'beta6'beta-trihydroxy pravastatin; 3',5'-dihydrodiol-simvastatin-lactone form; 3-hydroxy R-ibuprofen; 3-hydroxy S-ibuprofen; 3-hydroxy S-ibuprofen-glucuronide; 3''-hydroxy-lovastatin acid form; 3'-S-hydroxy-pravastatin; 3'-S-hydroxy-pravastatin-tetranor; 3'-hydroxy-simvastatin-acid form; 3-alpha-iso-pravastatin; 3-hydroxy-acetaminophen; 4-beta-OH-gliclazide; 4-hydroxy-atorvastatin-acid / para-hydroxy-atorvastatin acid; 4-hydroxy-atorvastatin-lactone / para-hydroxy-atorvastatin lactone; 4-OH-midazolam-glucuronide; 4-OH-midazolam; 3-keto-5,6,-dihydroxy-pravastatin; 5,6-epoxy-3-alpha-iso-pravastatin; 5-hydroxy-fluvastatin; 5-hydroxy-fluvastatin-glucuronide; 6-alpha-OH-gliclazide; 6-beta-OH-gliclazide; 6-beta-OH-gliclazide-glucuronide; 6'-beta-carboxy-simvastatin-acid form; 6-epipravastatin; 6'-beta-hydroxy-lovastatin lactone form; 6'-beta-hydroxy-methyl-simvastatin-acid form; 6'-beta-hydroxy simvastatin acid; 6'-exomethylene-lovastatin-acid form; 6'-exomethylene-lovastatin lactone form; 6-hydroxy-fluvastatin; 6-hydroxy-fluvastatin-glucuronide; 7-alpha-OH-gliclazide; 7-beta-OH-gliclazide; 7-beta-OH-gliclazide-glucuronide; 7-hydroxy-3-alpha-iso-pravastatin; acetaminophen/paracetamol; Acetaminophen glucuronide; acetaminophen-glutathione-conjugate; allopurinol; AM19 (cyclosporine); AM1A4N (cyclosporine); AM1Ac (cyclosporine); AM1A (cyclosporine); AM1AL (cyclosporine); AM1c4N9 (cyclosporine); AM1c9 (cyclosporine); AM1c (cyclosporine); AM1c-glucuronide (cyclosporine).
Boundary reactions, extracellular, both ways: AM1 (cyclosporine); AM4N9 (cyclosporine); AM4N (cyclosporine); AM9 (cyclosporine); atorvastatin-acid; atorvastatin-lactone; R-carboxy ibuprofen; S-carboxy ibuprofen; S-carboxy ibuprofen glucuronide; carboxy-gliclazide; cerivastatin; cerivastatin-M1; cerivastatin-M23; cerivastatin-M24; cyclosporine; cyclosporine-sulphate; cysteine-conjugate-acetaminophen; deoxy-fluvastatin-dinor; N-desisopropyl-fluvastatin; dehydro-gliclazide; desacyl dehydro-pravastatin; 31-O-Desmethyl,19-Hydroxy,37, 39-Epoxy-tacrolimus; fluvastatin; des-isopropyl-dihydro-fluvastatin-tetranor; des-isopropyl-dihydro-fluvastatin-tetranor-glucuronide; glucuronide-conjugate of 3-methoxy-acetaminophen; Gliclazide; glucuronide-thiomethyl-acetaminophen conjugate; ibuprofen-R; ibuprofen-S; ibuprofen acyl glucuronide; 3'-hydroxy-iso-delta-4',5'-hydroxy acid form of lovastatin; Losartan-E3174/ losartan-M6; Losartan; Losartan-N1-glucuronide; Losartan-M1; Losartan-M2; Losartan-M4 (glucuronide derivative); Losartan-M5; Losartan-N2-glucuronide / Losartan-M7; lovastatin lactone form; Midazolam; Midazolam-glucuronide; acetaminophen-mercapturate-conjugate/N-acetyl-cysteine-acetaminophen; Methyl-hydroxy-gliclazide; N-desmethyl-rosuvastatin; acid metabolite of nifedipine; lactone form of nifedipine; Nitropyridine metabolite of nifedipine; hydroxy metabolite of nifedipine; oxypurinol; oxypurinol-1-riboside; oxypurinol-7-riboside; des-isoproylpropionic-acid-fluvastatin; pitavastatin; pitavastatin-lactone; pitavastatin-M3; pravastatin; pravastatin glucuronide; rosuvastatin; rosuvastatin-5S-lactone; sulphate-conjugate-3-methoxy-acetaminophen; simvastatin lactone form; simvastatin dihydroxy acid form; sulphate-conjugate of thiomethyl-acetaminophen; sulphate-conjugate-acetaminophen; Tacrolimus; taurine conjugate of S-ibuprofen; threo-isomer of fluvastain; trans-lactone-fluvastatin; Torasemide; Torasemide-M1; Torasemide-M3; Torasemide-M5; triol metabolite of pravastatin; thiomethyl-sulphoxide-acetaminophen-glucuronide; thiomethyl-sulphoxide-acetaminophen-sulphate; 1-alpha,25-dihydroxyvitamin D2; 2-arachidonoylglycerol; TAG-chylomicron pool; 1,2-diacylglycerol-chylomicron pool; fatty acid-chylomicron pool; 1-acylglycerol-chylomicron pool; 1,2-diacylglycerol-VLDL pool; fatty acid-VLDL pool; 1-acylglycerol-VLDL pool; fatty acid-uptake pool; (10Z)-heptadecenoic acid; (11Z,14Z)-eicosadienoic acid; (11Z,14Z,17Z)-eicosatrienoic acid; (13Z)-eicosenoic acid; (13Z)-octadecenoic acid; (13Z,16Z)-docosadienoic acid; (7Z)-octadecenoic acid; (7Z)-tetradecenoic acid; 10,13,16,19-docosatetraenoic acid; 10,13,16-docosatriynoic acid; 12,15,18,21-tetracosatetraenoic acid; 13,16,19-docosatrienoic acid; 7-palmitoleic acid; 8,11-eicosadienoic acid; 9-eicosenoic acid; 9-heptadecylenic acid; cis-cetoleic acid; henicosanoic acid; mead acid; nonadecylic acid; physeteric acid; tricosanoic acid; tridecylic acid; ximenic acid; activation-ppara; bile-PC pool; carbonate; retinyl palmitate; Li+; guanidine; metformin; quinidine; Mg2+; Cu2+; cimetidine; biomass; 20-hydroxy-arachidonate; chenodiol; LacCer pool; Chylomicron Lipoprotein; steroids; xenobiotics; arachidonate derivatives; 1,2-diacylglycerol-LD-PC pool; N-formyl-L-glutamate; alpha-muricholic acid; beta-muricholic acid; dehydrocholic acid; tauro-alpha-muricholic acid; omega-muricholic acid; taurohyocholic acid; glycohyocholic acid; glycohyodeoxycholic acid; glycodehydrocholic acid; hyocholic acid; tauro-omega-muricholic acid; tauro-beta-muricholic acid; murideoxycholic acid; taurodehydrocholic acid; tauro-hyodeoxycholic acid.